Organism: Galactobacter valiniphilus. Proteins placed by automatic annotation (unreviewed entries).

Sub-pathway: FAD from FMN
Step 1 of 1: FAD synthase (EC 2.7.7.2); riboflavin kinase (EC 2.7.1.26). Genes: DWB68_09505 (A0A399J8Z9)
  FMN + ATP + H(+) = FAD + diphosphate [RHEA:17237]
  riboflavin + ATP = FMN + ADP + H(+) [RHEA:14357]

Pathway: FAD biosynthesis (cofactor biosynthesis) in Galactobacter valiniphilus.
